L-homocysteine biosynthesis in Thalassospira profundimaris

Class: Amino-acid biosynthesis. Proteins placed by automatic annotation (unreviewed entries).

Sub-pathway: L-homocysteine from S-adenosyl-L-homocysteine
Step 1 of 1: adenosylhomocysteinase (EC 3.13.2.1). Genes: ahcY (TH25_20755, A0A367WQY1), ahcY (TH30_00430, A0A367X5U0)
  S-adenosyl-L-homocysteine + H2O = L-homocysteine + adenosine [RHEA:21708]
